Organism: Lactuca sativa
Source: MapMan bin assignment (PLAZA 5.0)

Genes assigned to this bin (4):
Lsat_1_v5_gn_4_161140, Lsat_1_v5_gn_8_29401, Lsat_1_v5_gn_8_11081, Lsat_1_v5_gn_0_37240

MapMan bin: Redox homeostasis > thiol-based redox regulation > thioredoxin activities > nucleoredoxin
Identifier: 10.4.3.8
Parent bin: Redox homeostasis > thiol-based redox regulation > thioredoxin activities
